Subunit: MGST2
Organism: Homo sapiens

Predicted complexes listed under this subunit:
RELL2, MGST2 [hu.MAP3]
CRELD1, MGST2 [hu.MAP3]
MGST2, CYP26B1 [hu.MAP3]